phosphatidylserine and phosphatidylethanolamine biosynthesis I

Organism: Zea mays Ms71
Source: MaizeGDB_E2P2_Ms71 E2P2 pathway table (computationally predicted pathway/genome database)

Reactions in order:
1. a CDP-diacylglycerol + L-serine => CMP + a phosphatidylserine + H+ (EC 2.7.8.8; PHOSPHASERSYN-RXN)
   enzyme: CDP-diacylglycerol--serine O-phosphatidyltransferase, encoded by Zm00035ab106380, Zm00035ab129660, Zm00035ab160330, Zm00035ab229550, Zm00035ab306470, Zm00035ab318360, Zm00035ab347990, Zm00035ab349070, Zm00035ab356160, Zm00035ab400220, Zm00035ab452610
2. a phosphatidylserine + H+ => a phosphatidylethanolamine + CO2 (EC 4.1.1.65; PHOSPHASERDECARB-RXN)
   enzyme: phosphatidylserine decarboxylase, encoded by Zm00035ab376300, Zm00035ab376310

Genes (13): Zm00035ab106380, Zm00035ab129660, Zm00035ab160330, Zm00035ab229550, Zm00035ab306470, Zm00035ab318360, Zm00035ab347990, Zm00035ab349070, Zm00035ab356160, Zm00035ab400220, Zm00035ab452610, Zm00035ab376300, Zm00035ab376310

Identifier: PWY-5669
Pathway class: Phosphatidylethanolamine Biosynthesis; Phosphatidylserine Biosynthesis
Linked pathways: glycerone phosphate -> glycolysis I (from glucose 6-phosphate); a CDP-diacylglycerol -> CDP-diacylglycerol biosynthesis I
Evidence in the reference record: experimental

Summary (from the reference record of this pathway):
Phospholipids are the major structural components of biological membranes in plants, animals, and yeasts. In plants, phospholipids predominate extra-chloroplast membranes including the plasma membrane, mitochondria membrane, endoplasmic reticulum, and microsomal membrane, with phosphatidylcholine and phosphatidylethanolamine being the major constituents. Phospholipids are mostly synthesized in the endoplasmic reticulum membrane. Once synthesized, they are transported to other phospholipid containing membranes. There are at least three different pathways contribute to phosphatidylethanolamine biosynthesis, the decarboxylation pathway (depicted here), the phosphoethanolamine transfer pathway (phosphatidylethanolamine biosynthesis II), and the base (head group) exchange reaction (an L-1-phosphatidylethanolamine + L-serine → a 3-O-sn-phosphatidyl-L-serine + ethanolamine). The phosphoethanolamine transfer pathway (phosphatidylethanolamine biosynthesis II) is believed to be the major pathway in phosphatidylserine biosynthesis.
